Organism: Musa acuminata
Source: PlantRegMap (part 4 of 5)
Method: promoter scan with the factor's binding motif, no further support

Genes with the motif in their promoter, continued:
GSMUA_Achr11G23400_001, GSMUA_Achr10G09850_001, GSMUA_Achr5G27960_001, GSMUA_Achr11G01770_001, GSMUA_Achr3G28410_001, GSMUA_Achr5G03710_001, GSMUA_Achr11G18180_001, GSMUA_Achr10G07490_001, GSMUA_AchrUn_randomG26880_001, GSMUA_Achr10G22230_001, GSMUA_Achr6G26450_001, GSMUA_Achr10G23120_001, GSMUA_Achr6G21480_001, GSMUA_AchrUn_randomG20190_001, GSMUA_Achr10G00240_001, GSMUA_Achr4G11440_001, GSMUA_Achr11G13090_001, GSMUA_Achr4G20800_001, GSMUA_Achr5G12820_001, GSMUA_Achr4G07390_001, GSMUA_Achr6G30230_001, GSMUA_Achr1G12870_001, GSMUA_Achr3G03990_001, GSMUA_Achr9G03720_001, GSMUA_Achr4G12800_001,
GSMUA_AchrUn_randomG20080_001, GSMUA_Achr7G06140_001, GSMUA_Achr10G10530_001, GSMUA_Achr6G11680_001, GSMUA_Achr4G12440_001, GSMUA_AchrUn_randomG00670_001, GSMUA_AchrUn_randomG20160_001, GSMUA_Achr1G20480_001, GSMUA_Achr2G20200_001, GSMUA_Achr6G11960_001, GSMUA_Achr10G24410_001, GSMUA_Achr4G25180_001, GSMUA_Achr6G11462_001, GSMUA_Achr6G26840_001, GSMUA_Achr2G18830_001, GSMUA_Achr9G27302_001, GSMUA_Achr10G08210_001, GSMUA_Achr4G00540_001, GSMUA_AchrUn_randomG06770_001, GSMUA_Achr5G04520_001, GSMUA_Achr5G24640_001, GSMUA_Achr8G15240_001, GSMUA_Achr7G00340_001, GSMUA_Achr5G05250_001, GSMUA_Achr3G26480_001,
GSMUA_Achr6G23380_001, GSMUA_Achr10G28830_001, GSMUA_Achr9G28970_001, GSMUA_AchrUn_randomG08720_001, GSMUA_Achr8G34460_001, GSMUA_Achr5G26322_001, GSMUA_Achr7G04020_001, GSMUA_Achr2G12520_001, GSMUA_Achr6G32310_001, GSMUA_AchrUn_randomG19370_001, GSMUA_Achr1G07670_001, GSMUA_Achr3G19650_001, GSMUA_Achr4G24140_001, GSMUA_Achr3G02742_001, GSMUA_Achr3G23700_001, GSMUA_Achr9G04330_001, GSMUA_Achr7G05260_001, GSMUA_Achr11G14640_001, GSMUA_Achr8G00960_001, GSMUA_Achr1G08250_001, GSMUA_Achr4G24730_001, GSMUA_Achr3G03950_001, GSMUA_Achr10G18440_001, GSMUA_Achr6G08240_001, GSMUA_Achr9G08590_001,
GSMUA_Achr4G33440_001, GSMUA_Achr1G27070_001, GSMUA_Achr11G21100_001, GSMUA_Achr8G06770_001, GSMUA_Achr6G33650_001, GSMUA_Achr6G25770_001, GSMUA_Achr9G27160_001, GSMUA_Achr9G30490_001, GSMUA_Achr10G07910_001, GSMUA_Achr5G09140_001, GSMUA_Achr6G12150_001, GSMUA_Achr6G21960_001, GSMUA_AchrUn_randomG16980_001, GSMUA_Achr7G16340_001, GSMUA_Achr2G19340_001, GSMUA_Achr7G18720_001, GSMUA_Achr9G09360_001, GSMUA_Achr4G27490_001, GSMUA_Achr9G04510_001, GSMUA_Achr1G00340_001, GSMUA_Achr2G15470_001, GSMUA_Achr1G20630_001, GSMUA_Achr9G17280_001, GSMUA_Achr11G11750_001, GSMUA_Achr10G28670_001,
GSMUA_Achr2G21530_001, GSMUA_Achr6G01330_001, GSMUA_Achr8G10460_001, GSMUA_Achr4G04250_001, GSMUA_Achr10G07590_001, GSMUA_Achr7G21270_001, GSMUA_Achr11G20510_001, GSMUA_Achr10G31020_001, GSMUA_Achr4G24150_001, GSMUA_Achr11G06650_001, GSMUA_Achr1G25450_001, GSMUA_Achr3G08150_001, GSMUA_Achr11G00140_001, GSMUA_AchrUn_randomG07050_001, GSMUA_Achr10G18510_001, GSMUA_Achr3G18800_001, GSMUA_Achr7G18930_001, GSMUA_Achr4G32870_001, GSMUA_Achr1G23110_001, GSMUA_Achr4G28500_001, GSMUA_Achr4G00930_001, GSMUA_Achr10G28690_001, GSMUA_Achr6G25260_001, GSMUA_Achr2G06760_001, GSMUA_Achr3G13110_001,
GSMUA_Achr9G15000_001, GSMUA_Achr2G03360_001, GSMUA_Achr11G24700_001, GSMUA_Achr4G27262_001, GSMUA_Achr10G21620_001, GSMUA_Achr6G27700_001, GSMUA_Achr8G08000_001, GSMUA_Achr8G28560_001, GSMUA_Achr7G16500_001, GSMUA_Achr7G27640_001, GSMUA_Achr1G22700_001, GSMUA_AchrUn_randomG27660_001, GSMUA_Achr2G14450_001, GSMUA_Achr4G29240_001, GSMUA_Achr3G10880_001, GSMUA_Achr1G01030_001, GSMUA_Achr2G06020_001, GSMUA_Achr8G31060_001, GSMUA_Achr5G11180_001, GSMUA_Achr8G28030_001, GSMUA_Achr9G17400_001, GSMUA_Achr5G03540_001, GSMUA_Achr6G07170_001, GSMUA_Achr2G12870_001, GSMUA_Achr10G10490_001,
GSMUA_Achr11G00980_001, GSMUA_Achr2G13880_001, GSMUA_AchrUn_randomG07720_001, GSMUA_Achr5G16140_001, GSMUA_Achr4G07210_001, GSMUA_Achr5G20710_001, GSMUA_Achr5G19580_001, GSMUA_Achr9G07100_001, GSMUA_Achr5G13690_001, GSMUA_Achr9G23310_001, GSMUA_Achr3G30740_001, GSMUA_Achr6G32530_001, GSMUA_Achr11G22620_001, GSMUA_Achr3G01590_001, GSMUA_Achr11G02950_001, GSMUA_Achr10G23200_001, GSMUA_Achr2G12300_001, GSMUA_Achr3G16700_001, GSMUA_Achr5G22670_001, GSMUA_Achr4G23580_001, GSMUA_Achr1G03590_001, GSMUA_Achr3G26470_001, GSMUA_Achr2G22620_001, GSMUA_Achr9G05370_001, GSMUA_Achr11G12450_001,
GSMUA_Achr1G15620_001, GSMUA_Achr6G08980_001, GSMUA_Achr11G08050_001, GSMUA_Achr2G12830_001, GSMUA_Achr11G11250_001, GSMUA_Achr7G06020_001, GSMUA_Achr7G14360_001, GSMUA_Achr10G28950_001, GSMUA_Achr2G13650_001, GSMUA_Achr5G05210_001, GSMUA_Achr8G21030_001, GSMUA_Achr9G27210_001, GSMUA_Achr10G26410_001, GSMUA_Achr9G20900_001, GSMUA_Achr3G00370_001, GSMUA_Achr9G19410_001, GSMUA_Achr6G17840_001, GSMUA_Achr5G13130_001, GSMUA_Achr6G29810_001, GSMUA_Achr11G09770_001, GSMUA_Achr3G17960_001, GSMUA_Achr4G03430_001, GSMUA_Achr3G21750_001, GSMUA_AchrUn_randomG27640_001, GSMUA_Achr1G14680_001,
GSMUA_AchrUn_randomG03930_001, GSMUA_AchrUn_randomG18860_001, GSMUA_Achr7G07960_001, GSMUA_Achr6G33550_001, GSMUA_Achr9G30900_001, GSMUA_Achr11G03520_001, GSMUA_Achr3G17280_001, GSMUA_Achr9G04390_001, GSMUA_Achr1G12910_001, GSMUA_Achr3G02130_001, GSMUA_Achr7G06800_001, GSMUA_Achr5G25580_001, GSMUA_Achr6G01020_001, GSMUA_Achr5G26020_001, GSMUA_Achr9G23750_001, GSMUA_AchrUn_randomG15870_001, GSMUA_Achr11G02250_001, GSMUA_Achr7G20800_001, GSMUA_Achr4G02790_001, GSMUA_Achr3G23800_001, GSMUA_Achr9G25570_001, GSMUA_Achr2G03240_001, GSMUA_Achr3G06840_001, GSMUA_Achr5G09200_001, GSMUA_Achr7G26820_001,
GSMUA_Achr4G24060_001, GSMUA_Achr8G22770_001, GSMUA_AchrUn_randomG08350_001, GSMUA_Achr6G13300_001, GSMUA_Achr3G06220_001, GSMUA_Achr11G23060_001, GSMUA_Achr10G04430_001, GSMUA_Achr1G00030_001, GSMUA_Achr3G30450_001, GSMUA_Achr6G19320_001, GSMUA_Achr8G07060_001, GSMUA_Achr9G27280_001, GSMUA_Achr3G14030_001, GSMUA_Achr7G12510_001, GSMUA_Achr6G30290_001, GSMUA_Achr11G19640_001, GSMUA_Achr6G31640_001, GSMUA_Achr4G15550_001, GSMUA_Achr9G23190_001, GSMUA_Achr4G23530_001, GSMUA_Achr8G22930_001, GSMUA_Achr9G08470_001, GSMUA_Achr10G15570_001, GSMUA_AchrUn_randomG03910_001, GSMUA_Achr11G00890_001,
GSMUA_Achr6G16170_001, GSMUA_Achr9G17770_001, GSMUA_Achr7G10930_001, GSMUA_Achr10G19940_001, GSMUA_Achr8G28610_001, GSMUA_Achr3G04010_001, GSMUA_Achr9G19420_001, GSMUA_Achr5G26370_001, GSMUA_Achr3G29180_001, GSMUA_Achr11G03230_001, GSMUA_Achr7G11400_001, GSMUA_Achr10G11770_001, GSMUA_Achr4G32420_001, GSMUA_Achr6G22970_001, GSMUA_Achr6G34130_001, GSMUA_Achr7G09190_001, GSMUA_Achr9G06730_001, GSMUA_AchrUn_randomG03710_001, GSMUA_Achr6G22700_001, GSMUA_Achr11G22330_001, GSMUA_Achr6G11270_001, GSMUA_Achr4G01900_001, GSMUA_AchrUn_randomG11410_001, GSMUA_Achr11G22970_001, GSMUA_Achr11G25690_001,
GSMUA_Achr2G07070_001, GSMUA_Achr8G25410_001, GSMUA_Achr11G05620_001, GSMUA_Achr7G21070_001, GSMUA_Achr7G24740_001, GSMUA_Achr2G16550_001, GSMUA_Achr8G02640_001, GSMUA_Achr6G29020_001, GSMUA_Achr9G25750_001, GSMUA_Achr10G16860_001, GSMUA_Achr11G00050_001, GSMUA_Achr6G06060_001, GSMUA_Achr7G17220_001, GSMUA_Achr2G15520_001, GSMUA_Achr9G09070_001, GSMUA_Achr5G17890_001, GSMUA_Achr9G09370_001, GSMUA_Achr4G11120_001, GSMUA_Achr4G11710_001, GSMUA_Achr9G14350_001, GSMUA_Achr9G16010_001, GSMUA_Achr5G16450_001, GSMUA_Achr3G21450_001, GSMUA_Achr8G27800_001, GSMUA_Achr4G16380_001,
GSMUA_Achr6G35290_001, GSMUA_Achr3G13660_001, GSMUA_Achr2G00800_001, GSMUA_Achr11G24140_001, GSMUA_Achr9G03200_001, GSMUA_Achr2G00910_001, GSMUA_Achr9G30340_001, GSMUA_Achr1G12160_001, GSMUA_Achr1G03720_001, GSMUA_Achr11G05470_001, GSMUA_Achr3G27350_001, GSMUA_Achr2G00240_001, GSMUA_Achr11G02960_001, GSMUA_Achr1G24280_001, GSMUA_Achr7G18730_001, GSMUA_Achr4G30980_001, GSMUA_Achr11G22910_001, GSMUA_Achr11G01130_001, GSMUA_Achr6G18760_001, GSMUA_Achr6G36580_001, GSMUA_Achr6G14690_001, GSMUA_Achr4G03380_001, GSMUA_Achr10G04950_001, GSMUA_Achr4G30450_001, GSMUA_AchrUn_randomG03410_001,
GSMUA_Achr11G21590_001, GSMUA_Achr9G24300_001, GSMUA_Achr8G21380_001, GSMUA_Achr8G09590_001, GSMUA_Achr4G22620_001, GSMUA_Achr7G06450_001, GSMUA_Achr9G06300_001, GSMUA_Achr8G20980_001, GSMUA_Achr6G16660_001, GSMUA_Achr7G12980_001, GSMUA_Achr9G20850_001, GSMUA_Achr7G03780_001, GSMUA_Achr9G23170_001, GSMUA_Achr11G20620_001, GSMUA_AchrUn_randomG11720_001, GSMUA_Achr7G08210_001, GSMUA_Achr8G10850_001, GSMUA_Achr7G15670_001, GSMUA_Achr5G26850_001, GSMUA_Achr10G03610_001, GSMUA_Achr3G31720_001, GSMUA_Achr11G04170_001, GSMUA_Achr3G06990_001, GSMUA_Achr11G00520_001, GSMUA_Achr3G15080_001,
GSMUA_Achr3G29840_001, GSMUA_Achr5G25380_001, GSMUA_Achr6G36320_001, GSMUA_Achr2G09480_001, GSMUA_Achr4G23200_001, GSMUA_Achr8G31520_001, GSMUA_Achr9G03160_001, GSMUA_Achr11G16630_001, GSMUA_Achr3G07830_001, GSMUA_Achr1G11880_001, GSMUA_Achr11G17850_001, GSMUA_Achr3G26260_001, GSMUA_Achr6G19510_001, GSMUA_Achr6G13520_001, GSMUA_Achr9G01360_001, GSMUA_Achr8G32070_001, GSMUA_Achr3G07410_001, GSMUA_Achr8G12940_001, GSMUA_Achr11G09910_001, GSMUA_Achr9G20990_001, GSMUA_Achr2G22340_001, GSMUA_Achr3G13090_001, GSMUA_Achr11G09110_001, GSMUA_Achr7G12390_001, GSMUA_Achr8G13970_001,
GSMUA_Achr2G03380_001, GSMUA_Achr1G03060_001, GSMUA_Achr6G11130_001, GSMUA_Achr5G08720_001, GSMUA_Achr11G14750_001, GSMUA_Achr1G22220_001, GSMUA_Achr2G05680_001, GSMUA_Achr11G07650_001, GSMUA_Achr1G08270_001, GSMUA_Achr7G16520_001, GSMUA_Achr2G21580_001, GSMUA_Achr8G06600_001, GSMUA_Achr9G09330_001, GSMUA_Achr6G06350_001, GSMUA_Achr2G01230_001, GSMUA_Achr1G03670_001, GSMUA_AchrUn_randomG15900_001, GSMUA_Achr8G07690_001, GSMUA_Achr6G00860_001, GSMUA_Achr1G17790_001, GSMUA_Achr9G16860_001, GSMUA_Achr10G22860_001, GSMUA_Achr9G07970_001, GSMUA_Achr7G02520_001, GSMUA_Achr9G22810_001,
GSMUA_Achr11G08160_001, GSMUA_Achr8G18820_001, GSMUA_Achr3G04250_001, GSMUA_Achr6G06430_001, GSMUA_Achr6G35180_001, GSMUA_Achr7G13990_001, GSMUA_Achr1G27970_001, GSMUA_Achr4G19170_001, GSMUA_Achr6G16840_001, GSMUA_Achr6G08850_001, GSMUA_Achr11G06180_001, GSMUA_Achr4G24940_001, GSMUA_Achr10G09320_001, GSMUA_Achr11G18360_001, GSMUA_Achr11G09320_001, GSMUA_Achr6G20210_001, GSMUA_Achr6G09460_001, GSMUA_Achr11G04110_001, GSMUA_Achr3G23710_001, GSMUA_Achr10G21320_001, GSMUA_Achr4G28240_001, GSMUA_Achr7G11220_001, GSMUA_Achr3G22680_001, GSMUA_Achr10G11160_001, GSMUA_Achr2G20300_001,
GSMUA_Achr5G06570_001, GSMUA_Achr7G08120_001, GSMUA_Achr1G04080_001, GSMUA_Achr11G24670_001, GSMUA_Achr6G35940_001, GSMUA_Achr3G22940_001, GSMUA_AchrUn_randomG07460_001, GSMUA_AchrUn_randomG22740_001, GSMUA_Achr8G13140_001, GSMUA_Achr4G08080_001, GSMUA_Achr8G00290_001, GSMUA_Achr7G15190_001, GSMUA_Achr9G06950_001, GSMUA_Achr10G26350_001, GSMUA_Achr10G31210_001, GSMUA_Achr7G24970_001, GSMUA_Achr6G11170_001, GSMUA_Achr1G16670_001, GSMUA_Achr4G25510_001, GSMUA_Achr4G27770_001, GSMUA_Achr10G06300_001, GSMUA_Achr9G25660_001, GSMUA_Achr9G21860_001, GSMUA_Achr7G27630_001, GSMUA_Achr3G26580_001,
GSMUA_Achr9G24610_001, GSMUA_Achr8G25300_001, GSMUA_Achr4G16350_001, GSMUA_Achr9G03300_001, GSMUA_Achr8G12890_001, GSMUA_Achr7G02800_001, GSMUA_Achr7G27590_001, GSMUA_AchrUn_randomG03020_001, GSMUA_Achr4G04650_001, GSMUA_Achr6G32760_001, GSMUA_Achr5G11710_001, GSMUA_Achr5G22560_001, GSMUA_Achr4G06660_001, GSMUA_Achr3G13290_001, GSMUA_Achr8G04220_001, GSMUA_Achr5G00950_001, GSMUA_Achr10G26130_001, GSMUA_Achr6G00410_001, GSMUA_AchrUn_randomG19930_001, GSMUA_Achr3G27900_001, GSMUA_Achr4G23800_001, GSMUA_Achr1G03520_001, GSMUA_Achr2G04080_001, GSMUA_Achr3G00480_001, GSMUA_Achr1G27030_001,
GSMUA_Achr8G22500_001, GSMUA_Achr7G22980_001, GSMUA_Achr7G26960_001, GSMUA_Achr8G26040_001, GSMUA_Achr7G18750_001, GSMUA_Achr10G22070_001, GSMUA_Achr5G23380_001, GSMUA_Achr11G24530_001, GSMUA_Achr8G25690_001, GSMUA_Achr1G01280_001, GSMUA_Achr7G02590_001, GSMUA_Achr8G12470_001, GSMUA_Achr4G14260_001, GSMUA_Achr7G02510_001, GSMUA_Achr3G04090_001, GSMUA_Achr5G19440_001, GSMUA_Achr2G13100_001, GSMUA_Achr8G06880_001, GSMUA_Achr5G05160_001, GSMUA_Achr9G19050_001, GSMUA_Achr3G03610_001, GSMUA_Achr5G07350_001, GSMUA_Achr8G09030_001, GSMUA_Achr9G25190_001, GSMUA_Achr2G22020_001,
GSMUA_Achr6G29600_001, GSMUA_Achr4G30270_001, GSMUA_Achr8G24160_001, GSMUA_Achr1G14520_001, GSMUA_Achr5G15470_001, GSMUA_Achr11G07710_001, GSMUA_Achr1G12670_001, GSMUA_Achr4G24250_001, GSMUA_Achr4G09980_001, GSMUA_Achr1G17030_001, GSMUA_Achr2G12340_001, GSMUA_Achr1G08780_001, GSMUA_Achr4G05370_001, GSMUA_Achr6G29660_001, GSMUA_Achr5G14080_001, GSMUA_Achr6G23460_001, GSMUA_AchrUn_randomG04110_001, GSMUA_Achr4G07480_001, GSMUA_Achr11G06940_001, GSMUA_Achr11G18610_001, GSMUA_Achr9G30800_001, GSMUA_Achr9G26540_001, GSMUA_Achr6G21600_001, GSMUA_Achr10G12040_001, GSMUA_AchrUn_randomG29080_001,
GSMUA_Achr6G05370_001, GSMUA_Achr6G06750_001, GSMUA_Achr9G13220_001, GSMUA_Achr4G17360_001, GSMUA_AchrUn_randomG23320_001, GSMUA_Achr8G07880_001, GSMUA_Achr11G08270_001, GSMUA_Achr9G20000_001, GSMUA_Achr7G24840_001, GSMUA_Achr3G01500_001, GSMUA_Achr10G30580_001, GSMUA_Achr5G05500_001, GSMUA_Achr10G07800_001, GSMUA_Achr2G08500_001, GSMUA_Achr2G07510_001, GSMUA_Achr2G04420_001, GSMUA_Achr3G16370_001, GSMUA_Achr7G00790_001, GSMUA_AchrUn_randomG17710_001, GSMUA_AchrUn_randomG26770_001, GSMUA_Achr7G06930_001, GSMUA_Achr1G22050_001, GSMUA_Achr6G24770_001, GSMUA_Achr1G03780_001, GSMUA_Achr11G08280_001,
GSMUA_Achr1G22860_001, GSMUA_Achr11G00570_001, GSMUA_Achr6G29280_001, GSMUA_Achr9G14420_001, GSMUA_Achr4G15480_001, GSMUA_Achr10G03930_001, GSMUA_Achr9G03410_001, GSMUA_Achr10G22020_001, GSMUA_Achr3G06020_001, GSMUA_Achr9G17730_001, GSMUA_Achr10G18850_001, GSMUA_Achr7G18190_001, GSMUA_Achr8G01040_001, GSMUA_Achr8G23100_001, GSMUA_Achr2G09790_001, GSMUA_Achr4G29470_001, GSMUA_Achr4G21070_001, GSMUA_Achr5G26330_001, GSMUA_Achr1G21910_001, GSMUA_Achr2G14200_001, GSMUA_Achr6G13290_001, GSMUA_Achr2G08950_001, GSMUA_Achr9G29230_001, GSMUA_Achr5G19660_001, GSMUA_Achr8G01720_001,
GSMUA_Achr5G03230_001, GSMUA_Achr11G10950_001, GSMUA_Achr8G22130_001, GSMUA_Achr10G13800_001, GSMUA_Achr5G24610_001, GSMUA_Achr5G24270_001, GSMUA_AchrUn_randomG24850_001, GSMUA_Achr10G24900_001, GSMUA_Achr9G04720_001, GSMUA_AchrUn_randomG19320_001, GSMUA_Achr11G05990_001, GSMUA_Achr5G14340_001, GSMUA_Achr1G00160_001, GSMUA_Achr9G16500_001, GSMUA_Achr8G33220_001, GSMUA_Achr8G32210_001, GSMUA_Achr2G17520_001, GSMUA_Achr8G18910_001, GSMUA_Achr2G15700_001, GSMUA_Achr5G23430_001, GSMUA_Achr4G14350_001, GSMUA_Achr10G01970_001, GSMUA_Achr10G04830_001, GSMUA_Achr6G08620_001, GSMUA_Achr4G09020_001,
GSMUA_Achr9G25800_001, GSMUA_Achr8G13060_001, GSMUA_Achr6G27110_001, GSMUA_Achr4G19150_001, GSMUA_Achr11G21920_001, GSMUA_Achr6G02270_001, GSMUA_Achr5G05440_001, GSMUA_Achr5G07550_001, GSMUA_Achr1G13100_001, GSMUA_Achr6G03420_001, GSMUA_Achr4G19580_001, GSMUA_Achr3G30030_001, GSMUA_AchrUn_randomG13090_001, GSMUA_Achr3G31550_001, GSMUA_Achr9G13960_001, GSMUA_Achr11G04810_001, GSMUA_Achr11G04280_001, GSMUA_Achr9G01160_001, GSMUA_Achr3G19020_001, GSMUA_Achr10G17100_001, GSMUA_Achr2G06350_001, GSMUA_AchrUn_randomG24560_001, GSMUA_Achr4G07970_001, GSMUA_Achr11G12890_001, GSMUA_Achr2G02940_001,
GSMUA_Achr3G02220_001, GSMUA_Achr8G32470_001, GSMUA_Achr11G10670_001, GSMUA_Achr9G05630_001, GSMUA_Achr2G20910_001, GSMUA_Achr11G06390_001, GSMUA_Achr8G09040_001, GSMUA_Achr7G04720_001, GSMUA_Achr10G02140_001, GSMUA_AchrUn_randomG02200_001, GSMUA_Achr8G07940_001, GSMUA_Achr6G13820_001, GSMUA_Achr11G23440_001, GSMUA_Achr11G08240_001, GSMUA_Achr3G18540_001, GSMUA_Achr11G20760_001, GSMUA_Achr6G05340_001, GSMUA_Achr6G04370_001, GSMUA_Achr8G22530_001, GSMUA_Achr5G04810_001, GSMUA_AchrUn_randomG27270_001, GSMUA_Achr1G09700_001, GSMUA_Achr11G23360_001, GSMUA_Achr9G24310_001, GSMUA_Achr1G09830_001,
GSMUA_Achr3G30210_001, GSMUA_Achr1G09140_001, GSMUA_Achr8G05280_001, GSMUA_Achr10G08160_001, GSMUA_Achr10G12090_001, GSMUA_Achr9G15330_001, GSMUA_Achr7G23330_001, GSMUA_Achr4G00290_001, GSMUA_Achr6G10320_001, GSMUA_Achr5G27500_001, GSMUA_Achr10G05172_001, GSMUA_Achr4G19320_001, GSMUA_Achr3G27370_001, GSMUA_Achr4G08280_001, GSMUA_Achr4G07140_001, GSMUA_Achr3G09470_001, GSMUA_Achr5G26940_001, GSMUA_Achr3G21040_001, GSMUA_Achr7G08070_001, GSMUA_Achr11G00740_001, GSMUA_Achr7G20680_001, GSMUA_Achr7G00090_001, GSMUA_Achr6G21210_001, GSMUA_Achr4G09730_001, GSMUA_Achr8G10910_001,
GSMUA_Achr4G33140_001, GSMUA_Achr10G05930_001, GSMUA_Achr3G03960_001, GSMUA_Achr11G08970_001, GSMUA_Achr8G19770_001, GSMUA_Achr2G11820_001, GSMUA_Achr7G13970_001, GSMUA_Achr3G30780_001, GSMUA_Achr2G13820_001, GSMUA_Achr10G01020_001, GSMUA_Achr3G04560_001, GSMUA_Achr9G13880_001, GSMUA_Achr4G26570_001, GSMUA_Achr7G12840_001, GSMUA_Achr8G20060_001, GSMUA_Achr8G32270_001, GSMUA_Achr7G17140_001, GSMUA_Achr7G01050_001, GSMUA_AchrUn_randomG06820_001, GSMUA_Achr1G11050_001, GSMUA_Achr6G29270_001, GSMUA_Achr8G17200_001, GSMUA_Achr8G32180_001, GSMUA_Achr11G09990_001, GSMUA_Achr11G13870_001,
GSMUA_Achr8G23640_001, GSMUA_Achr6G14680_001, GSMUA_Achr1G12210_001, GSMUA_AchrUn_randomG20680_001, GSMUA_Achr5G23440_001, GSMUA_Achr9G01750_001, GSMUA_Achr6G06050_001, GSMUA_Achr2G16060_001, GSMUA_Achr1G21280_001, GSMUA_Achr6G16250_001, GSMUA_Achr6G30510_001, GSMUA_Achr4G14780_001, GSMUA_Achr6G35660_001, GSMUA_Achr3G26390_001, GSMUA_Achr5G20650_001, GSMUA_Achr2G00920_001, GSMUA_Achr3G26700_001, GSMUA_Achr10G09050_001, GSMUA_Achr10G11080_001, GSMUA_Achr9G04950_001, GSMUA_Achr2G13070_001, GSMUA_Achr5G17830_001, GSMUA_AchrUn_randomG28710_001, GSMUA_Achr11G11640_001, GSMUA_Achr10G27140_001,
GSMUA_Achr9G23770_001, GSMUA_Achr8G20970_001, GSMUA_Achr9G12870_001, GSMUA_Achr1G15740_001, GSMUA_Achr8G05630_001, GSMUA_Achr2G22590_001, GSMUA_AchrUn_randomG28530_001, GSMUA_Achr2G03820_001, GSMUA_Achr1G17680_001, GSMUA_Achr8G06120_001, GSMUA_Achr10G15470_001, GSMUA_Achr5G21280_001, GSMUA_AchrUn_randomG18700_001, GSMUA_Achr3G17020_001, GSMUA_Achr6G34560_001, GSMUA_AchrUn_randomG19000_001, GSMUA_Achr6G27350_001, GSMUA_Achr6G06610_001, GSMUA_Achr6G34760_001, GSMUA_Achr6G15392_001, GSMUA_Achr6G26040_001, GSMUA_Achr5G11380_001, GSMUA_Achr5G01550_001, GSMUA_Achr8G07070_001, GSMUA_Achr1G05840_001,
GSMUA_Achr5G01750_001, GSMUA_Achr7G04670_001, GSMUA_AchrUn_randomG17420_001, GSMUA_Achr9G29110_001, GSMUA_Achr2G03320_001, GSMUA_Achr8G15350_001, GSMUA_Achr8G22480_001, GSMUA_Achr8G25740_001, GSMUA_Achr10G30230_001, GSMUA_Achr10G03240_001, GSMUA_Achr4G00720_001, GSMUA_Achr5G28130_001, GSMUA_Achr2G21790_001, GSMUA_Achr6G28080_001, GSMUA_Achr9G26240_001, GSMUA_Achr11G13140_001, GSMUA_Achr7G19290_001, GSMUA_Achr2G18520_001, GSMUA_Achr4G28900_001, GSMUA_Achr6G30540_001, GSMUA_AchrUn_randomG05000_001, GSMUA_Achr6G19520_001, GSMUA_AchrUn_randomG01400_001, GSMUA_AchrUn_randomG14000_001, GSMUA_Achr4G24610_001,
GSMUA_Achr6G04310_001, GSMUA_Achr11G20650_001, GSMUA_Achr2G06010_001, GSMUA_Achr10G02560_001, GSMUA_Achr8G26410_001, GSMUA_Achr9G26260_001, GSMUA_Achr7G02820_001, GSMUA_Achr5G24110_001, GSMUA_AchrUn_randomG11710_001, GSMUA_Achr7G05490_001, GSMUA_Achr7G23180_001, GSMUA_Achr2G05560_001, GSMUA_Achr7G23320_001, GSMUA_Achr6G06480_001, GSMUA_Achr9G20740_001, GSMUA_Achr6G18570_001, GSMUA_Achr2G07590_001, GSMUA_Achr6G09540_001, GSMUA_Achr1G03640_001, GSMUA_AchrUn_randomG06320_001, GSMUA_Achr10G02540_001, GSMUA_Achr1G27510_001, GSMUA_Achr3G07850_001, GSMUA_Achr6G15650_001, GSMUA_Achr6G32330_001,
GSMUA_Achr4G21110_001, GSMUA_Achr8G11830_001, GSMUA_Achr4G30670_001, GSMUA_Achr8G03870_001, GSMUA_Achr8G27570_001, GSMUA_Achr9G12740_001, GSMUA_Achr2G17220_001, GSMUA_Achr10G24680_001, GSMUA_Achr2G14720_001, GSMUA_Achr3G06630_001, GSMUA_Achr11G21110_001, GSMUA_Achr9G17890_001, GSMUA_Achr6G36050_001, GSMUA_Achr2G07730_001, GSMUA_Achr1G16310_001, GSMUA_Achr10G07970_001, GSMUA_Achr9G14860_001, GSMUA_Achr11G22420_001, GSMUA_Achr10G13950_001, GSMUA_Achr7G20100_001, GSMUA_Achr4G11570_001, GSMUA_Achr3G10070_001, GSMUA_Achr8G16130_001, GSMUA_Achr3G04220_001, GSMUA_Achr7G05520_001,
GSMUA_Achr2G02480_001, GSMUA_Achr10G26560_001, GSMUA_Achr6G16830_001, GSMUA_Achr9G26690_001, GSMUA_Achr10G03070_001, GSMUA_Achr9G24530_001, GSMUA_Achr2G02360_001, GSMUA_Achr11G15490_001, GSMUA_Achr2G02080_001, GSMUA_Achr8G22710_001, GSMUA_Achr8G30650_001, GSMUA_Achr6G30750_001, GSMUA_Achr9G17630_001, GSMUA_Achr3G03020_001, GSMUA_Achr3G02980_001, GSMUA_Achr9G28850_001, GSMUA_AchrUn_randomG12030_001, GSMUA_Achr9G00490_001, GSMUA_Achr4G04900_001, GSMUA_Achr2G18320_001, GSMUA_Achr10G29340_001, GSMUA_Achr10G13320_001, GSMUA_Achr7G09310_001, GSMUA_Achr9G02000_001, GSMUA_Achr10G08740_001,
GSMUA_Achr8G08100_001, GSMUA_Achr4G24000_001, GSMUA_Achr1G24420_001, GSMUA_Achr4G11020_001, GSMUA_Achr3G09380_001, GSMUA_Achr7G10340_001, GSMUA_Achr3G20330_001, GSMUA_Achr6G10190_001, GSMUA_Achr10G08440_001, GSMUA_Achr6G00870_001, GSMUA_Achr9G29270_001, GSMUA_Achr5G21970_001, GSMUA_Achr10G07830_001, GSMUA_Achr10G14330_001, GSMUA_Achr11G20810_001, GSMUA_Achr8G11680_001, GSMUA_AchrUn_randomG21650_001, GSMUA_Achr11G04440_001, GSMUA_Achr7G10430_001, GSMUA_Achr9G06440_001, GSMUA_Achr1G05170_001, GSMUA_Achr6G15580_001, GSMUA_Achr11G15880_001, GSMUA_Achr11G25440_001, GSMUA_Achr1G01490_001,
GSMUA_Achr8G30130_001, GSMUA_Achr11G01860_001, GSMUA_Achr1G01050_001, GSMUA_Achr10G06910_001, GSMUA_Achr4G28060_001, GSMUA_Achr6G22570_001, GSMUA_Achr9G03780_001, GSMUA_AchrUn_randomG00250_001, GSMUA_Achr11G25280_001, GSMUA_Achr2G05360_001, GSMUA_AchrUn_randomG15390_001, GSMUA_Achr10G24090_001, GSMUA_Achr8G09100_001, GSMUA_Achr4G19960_001, GSMUA_Achr2G01220_001, GSMUA_Achr3G10710_001, GSMUA_Achr8G30580_001, GSMUA_AchrUn_randomG27370_001, GSMUA_Achr1G04500_001, GSMUA_AchrUn_randomG22730_001, GSMUA_Achr11G17020_001, GSMUA_Achr8G32050_001, GSMUA_Achr5G03080_001, GSMUA_Achr5G01720_001, GSMUA_Achr10G00760_001,
GSMUA_Achr1G15760_001, GSMUA_Achr3G13320_001, GSMUA_Achr8G22300_001, GSMUA_Achr4G14850_001, GSMUA_Achr3G27500_001, GSMUA_Achr4G16600_001, GSMUA_Achr8G17100_001, GSMUA_Achr2G02450_001, GSMUA_Achr11G19450_001, GSMUA_Achr6G05190_001, GSMUA_Achr1G20110_001, GSMUA_Achr6G10020_001, GSMUA_Achr3G12130_001, GSMUA_AchrUn_randomG07470_001, GSMUA_Achr10G21570_001, GSMUA_AchrUn_randomG00220_001, GSMUA_Achr5G06810_001, GSMUA_Achr1G24850_001, GSMUA_Achr3G23890_001, GSMUA_Achr7G00990_001, GSMUA_Achr6G23960_001, GSMUA_Achr6G30210_001, GSMUA_Achr5G09340_001, GSMUA_AchrUn_randomG12600_001, GSMUA_Achr6G00480_001,
GSMUA_Achr6G13450_001, GSMUA_Achr6G11850_001, GSMUA_Achr8G26660_001, GSMUA_Achr8G33330_001, GSMUA_Achr6G12450_001, GSMUA_Achr6G15312_001, GSMUA_AchrUn_randomG02570_001, GSMUA_Achr6G30480_001, GSMUA_Achr7G17970_001, GSMUA_Achr10G26710_001, GSMUA_Achr3G22660_001, GSMUA_Achr6G30770_001, GSMUA_Achr10G23770_001, GSMUA_Achr3G30250_001, GSMUA_Achr4G33200_001, GSMUA_Achr6G36740_001, GSMUA_Achr10G06250_001, GSMUA_Achr1G11950_001, GSMUA_Achr4G15860_001, GSMUA_Achr2G04570_001, GSMUA_Achr5G28510_001, GSMUA_Achr8G19360_001, GSMUA_Achr1G03050_001, GSMUA_Achr5G05030_001, GSMUA_Achr7G13470_001,
GSMUA_Achr10G18150_001, GSMUA_Achr6G16190_001, GSMUA_Achr7G18160_001, GSMUA_Achr8G24090_001, GSMUA_Achr11G11010_001, GSMUA_Achr10G24730_001, GSMUA_Achr2G06170_001, GSMUA_Achr7G02450_001, GSMUA_Achr10G15390_001, GSMUA_Achr2G04590_001, GSMUA_Achr1G08180_001, GSMUA_Achr10G11170_001, GSMUA_Achr3G28510_001, GSMUA_Achr11G06292_001, GSMUA_Achr7G18060_001, GSMUA_Achr7G04570_001, GSMUA_Achr10G12050_001, GSMUA_Achr9G23830_001, GSMUA_Achr11G12780_001, GSMUA_Achr8G04680_001, GSMUA_AchrUn_randomG15800_001, GSMUA_Achr5G07220_001, GSMUA_Achr3G27990_001, GSMUA_Achr3G31980_001, GSMUA_Achr5G00840_001,
GSMUA_Achr5G05820_001, GSMUA_Achr1G27400_001, GSMUA_Achr6G15000_001, GSMUA_Achr7G00870_001, GSMUA_Achr1G14420_001, GSMUA_Achr8G02600_001, GSMUA_Achr1G01560_001, GSMUA_Achr6G24660_001, GSMUA_Achr5G15710_001, GSMUA_Achr2G21030_001, GSMUA_Achr4G29920_001, GSMUA_Achr8G33760_001, GSMUA_Achr2G18960_001, GSMUA_Achr3G18710_001, GSMUA_Achr10G14570_001, GSMUA_Achr10G09010_001, GSMUA_Achr4G08330_001, GSMUA_Achr3G12840_001, GSMUA_Achr10G25060_001, GSMUA_Achr1G17660_001, GSMUA_AchrUn_randomG24880_001, GSMUA_Achr8G32530_001, GSMUA_Achr8G30240_001, GSMUA_Achr4G16980_001, GSMUA_Achr3G17690_001,
GSMUA_AchrUn_randomG05350_001, GSMUA_Achr8G00310_001, GSMUA_Achr2G15270_001, GSMUA_Achr3G26150_001, GSMUA_Achr10G21060_001, GSMUA_Achr10G05760_001, GSMUA_AchrUn_randomG27410_001, GSMUA_Achr3G21190_001, GSMUA_Achr7G17880_001, GSMUA_Achr1G04950_001, GSMUA_Achr6G13970_001, GSMUA_Achr3G15430_001, GSMUA_Achr2G13620_001, GSMUA_Achr11G13660_001, GSMUA_Achr1G16220_001, GSMUA_Achr5G12250_001, GSMUA_Achr1G08680_001, GSMUA_Achr10G09330_001, GSMUA_Achr10G13560_001, GSMUA_Achr9G17660_001, GSMUA_Achr8G31670_001, GSMUA_Achr5G13950_001, GSMUA_Achr10G10070_001, GSMUA_Achr7G09960_001, GSMUA_Achr5G17350_001,
GSMUA_Achr1G15100_001, GSMUA_Achr4G27850_001, GSMUA_Achr2G06520_001, GSMUA_Achr9G29480_001, GSMUA_Achr4G10200_001, GSMUA_Achr7G21140_001, GSMUA_Achr8G33980_001, GSMUA_Achr1G00600_001, GSMUA_Achr9G30950_001, GSMUA_Achr2G17210_001, GSMUA_Achr2G12860_001, GSMUA_AchrUn_randomG15980_001, GSMUA_Achr5G09280_001, GSMUA_Achr3G14740_001, GSMUA_Achr7G00180_001, GSMUA_Achr2G11180_001, GSMUA_Achr6G10550_001, GSMUA_Achr6G14380_001, GSMUA_Achr3G25060_001, GSMUA_Achr6G16820_001, GSMUA_Achr2G05380_001, GSMUA_Achr2G22530_001, GSMUA_Achr9G12830_001, GSMUA_Achr6G36710_001, GSMUA_Achr6G30130_001,
GSMUA_Achr2G15320_001, GSMUA_Achr3G26040_001, GSMUA_Achr2G04850_001, GSMUA_Achr9G24600_001, GSMUA_Achr3G25000_001, GSMUA_Achr5G09130_001, GSMUA_AchrUn_randomG07260_001, GSMUA_Achr6G26340_001, GSMUA_Achr9G05590_001, GSMUA_AchrUn_randomG11110_001, GSMUA_Achr1G21540_001, GSMUA_Achr1G13340_001, GSMUA_Achr3G18620_001, GSMUA_Achr11G13910_001, GSMUA_Achr6G04440_001, GSMUA_AchrUn_randomG03030_001, GSMUA_Achr6G31680_001, GSMUA_Achr6G11120_001, GSMUA_Achr7G17910_001, GSMUA_Achr8G32620_001, GSMUA_Achr6G06920_001, GSMUA_Achr4G31260_001, GSMUA_Achr6G36780_001, GSMUA_Achr1G23030_001, GSMUA_Achr9G04442_001

Regulon: GSMUA_Achr4G28640_001 targets
